FAD biosynthesis in Brucella cytisi

Class: Cofactor biosynthesis. Proteins placed by automatic annotation (unreviewed entries).

Sub-pathway: FAD from FMN
Step 1 of 1: FAD synthase (EC 2.7.7.2); riboflavin kinase (EC 2.7.1.26). Genes: BLA27_22215 (A0A1J6HEB3)
  FMN + ATP + H(+) = FAD + diphosphate [RHEA:17237]
  riboflavin + ATP = FMN + ADP + H(+) [RHEA:14357]
